# Solute transport > primary active transport > ABC superfamily > ABC2 family > subfamily ABCG transporter

Organism: Zostera marina
Source: MapMan bin assignment (PLAZA 5.0)

Genes assigned to this bin (34):
Zosma01g08720 Zosma01g18860 Zosma01g29470 Zosma01g29480 Zosma01g37470 Zosma01g39540 Zosma02g04570 Zosma02g06830 Zosma02g07460 Zosma02g17970 Zosma02g18640 Zosma02g18670 Zosma02g18740 Zosma02g20470 Zosma02g21160 Zosma02g21260 Zosma02g21270 Zosma02g21370 Zosma03g13310 Zosma03g18180 Zosma03g18190 Zosma03g24640 Zosma03g26550 Zosma04g06770 Zosma04g20440
Zosma05g00990 Zosma05g07350 Zosma05g13950 Zosma05g24010 Zosma05g26170 Zosma05g26260 Zosma06g01070 Zosma06g11890 Zosma06g17990

Identifier: 24.1.3.2.2
Parent bin: Solute transport > primary active transport > ABC superfamily > ABC2 family
